Secondary Metabolites: Glyoxylate Cycle (SMP0450585)

Organism: Halococcus morrhuae DSM 1307
Category: Metabolite Pathway / Metabolic
Propagated by homology from SMP0000983

Summary
The glyoxylate cycle starts with the interaction of Acetyl-Coa with a water molecule and Oxalacetic acid interact through a Citrate synthase resulting in a release of a coenzyme a and citric acid. The citric acid gets dehydrated through a citrate hydro-lyase resulting in the release of a water molecule and cis-Aconitic acid. The cis-Aconitic acid is then hydrated in an reversible reaction through an aconitate hydratase resulting in an Isocitric acid. The isocitric acid then interacts in a reversible reaction through isocitrate lyase resulting in the release of a succinic acid and a glyoxylic acid. The glyoxylic acid then reacts in a reversible reaction with an acetyl-coa, and a water molecule in a reversible reaction, resulting in a release of a coenzyme A, a hydrogen ion and an L-malic acid. The L-malic acid interacts in a reversible reaction through a NAD driven malate dehydrogenase resulting in the release of NADH, a hydrogen ion and an Oxalacetic acid.

Proteins
Citrate synthase; aconitate hydratase; Cysteine synthase

Genes in the diagram
C448_03846

Compounds and other labels in the diagram
Acetyl-CoA; cis-Aconitic acid; Citric acid; Coenzyme A; Glyoxylic acid; Hydrogen Ion; Hydroxypropanedioic acid; Isocitric acid; L-Malic acid; Magnesium; NAD; NADH; Oxalacetic acid; Succinic acid; trans-Aconitic acid; Water

Reactions among these elements
1. Water + cis-Aconitic acid <=> Isocitric acid; enzyme: aconitate hydratase
2. Water + cis-Aconitic acid <=> Citric acid; enzyme: aconitate hydratase
3. Oxalacetic acid + Water + Acetyl-CoA => Citric acid + Coenzyme A + Hydrogen Ion; enzyme: citrate synthase
4. Oxalacetic acid => Citric acid
5. cis-Aconitic acid => trans-Aconitic acid